Organism: Mycobacterium gastri. Proteins placed by automatic annotation (unreviewed entries).

Sub-pathway: L-glutamate from L-proline
Step 1 of 2: proline dehydrogenase (EC 1.5.5.2). Genes: AWC07_20075 (A0A1X1UPP7)
  L-proline + a quinone = (S)-1-pyrroline-5-carboxylate + a quinol + H(+) [RHEA:23784]
Step 2 of 2: L-glutamate gamma-semialdehyde dehydrogenase (EC 1.2.1.88). Genes: AWC07_20070 (A0A1X1UPQ4)
  L-glutamate 5-semialdehyde + NAD(+) + H2O = L-glutamate + NADH + 2 H(+) [RHEA:30235]

Pathway: L-proline degradation into L-glutamate (amino-acid degradation) in Mycobacterium gastri.
